Pathway: Sphingolipid metabolism - Prevotella bivia
KEGG pathway pbiv00600
Organism: Prevotella bivia (Prokaryotes > Bacteria > Bacteroidota > Prevotella)
Genes are placed on KEGG's reference pathway by orthology. The organism may not use every step.
Class: Metabolism > Lipid metabolism

## Reactions
  Lactosylceramide => Glucosylceramide. Lactosylceramide + H2O <=> Glucosylceramide + D-Galactose (R03355, EC 3.2.1.23). Catalysed by beta-galactosidase: QP022_01625.
  Gangliotriaosylceramide-II3 sulfate => Lactosylceramide sulfate. Gangliotriaosylceramide-II3 sulfate + H2O <=> Lactosylceramide sulfate + N-Acetyl-D-galactosamine (R12963, EC 3.2.1.52). Catalysed by hexosaminidase: QP022_06210, QP022_07640.
  GM4 => Galactosylceramide. Galactosylceramide + N-Acetylneuraminate <=> GM4 + H2O (R04018, EC 3.2.1.18). Catalysed by sialidase-1: QP022_06215.
  Globoside => alpha-D-Galactosyl-(1->4)-beta-D-galactosyl-(1->4)-beta-D-glucosyl-(1<->1)-ceramide. alpha-D-Galactosyl-(1->4)-beta-D-galactosyl-(1->4)-beta-D-glucosyl-(1<->1)-ceramide + N-Acetyl-D-galactosamine <=> Globoside + H2O (R04184, EC 3.2.1.52). Catalysed by hexosaminidase: QP022_06210, QP022_07640.
  N-Acetyl-D-galactosaminyl-(N-acetylneuraminyl)-D-galactosyl-D-glucosylceramide => GM3. N-Acetyl-D-galactosaminyl-(N-acetylneuraminyl)-D-galactosyl-D-glucosylceramide + H2O <=> GM3 + N-Acetyl-D-galactosamine (R04586, EC 3.2.1.52). Catalysed by hexosaminidase: QP022_06210, QP022_07640.
  GM3 => Lactosylceramide. Lactosylceramide + N-Acetylneuraminate <=> GM3 + H2O (R03491, EC 3.2.1.18). Catalysed by sialidase-1: QP022_06215.
  GA2 => Lactosylceramide. GA2 + H2O <=> Lactosylceramide + N-Acetyl-D-galactosamine (R03492, EC 3.2.1.52). Catalysed by hexosaminidase: QP022_06210, QP022_07640.
